A KEGG organism pathway
Organism: Vibrio alfacsensis (Prokaryotes > Bacteria > other Gammaproteobacteria > Vibrio)
Genes are placed on KEGG's reference pathway by orthology. The organism may not use every step.

[Reaction sequence 1 (genes listed for only part of it)]
1. Sulfur-carrier protein => Adenylyl-[sulfur-carrier protein]. Sulfur-carrier protein + ATP <=> Adenylyl-[sulfur-carrier protein] + Diphosphate (R07459, EC 2.7.7.73). Catalysed by sulfur carrier protein ThiS adenylyltransferase: thiF (D1115_00220).
2. Adenylyl-[sulfur-carrier protein] => Thiocarboxy-[sulfur-carrier protein]. [Enzyme]-S-sulfanylcysteine + Adenylyl-[sulfur-carrier protein] + Reduced acceptor <=> AMP + Thiocarboxy-[sulfur-carrier protein] + [Enzyme]-cysteine + Acceptor (R07461, EC 2.8.1.4). Catalysed by tRNA uracil 4-sulfurtransferase: thiI (D1115_11800).
3. New starting compound: L-Tyrosine => Iminoglycine. L-Tyrosine + S-Adenosyl-L-methionine + Reduced acceptor <=> Iminoglycine + 4-Cresol + 5'-Deoxyadenosine + L-Methionine + Acceptor (R10246, EC 4.1.99.19). Catalysed by 2-iminoacetate synthase: thiH (D1115_00235).
4. 1-Deoxy-D-xylulose 5-phosphate + Iminoglycine + Thiocarboxy-[sulfur-carrier protein] => 2-[(2R,5Z)-2-Carboxy-4-methylthiazol-5(2H)-ylidene]ethyl phosphate. 1-Deoxy-D-xylulose 5-phosphate + Iminoglycine + Thiocarboxy-[sulfur-carrier protein] <=> 2-[(2R,5Z)-2-Carboxy-4-methylthiazol-5(2H)-ylidene]ethyl phosphate + Sulfur-carrier protein + 2 H2O (R10247, EC 2.8.1.10). Catalysed by thiazole synthase: D1115_00230.
5. 2-[(2R,5Z)-2-Carboxy-4-methylthiazol-5(2H)-ylidene]ethyl phosphate => 2-(2-Carboxy-4-methylthiazol-5-yl)ethyl phosphate. Reaction R09977. No gene is listed for this step.
6. New starting compound: Aminoimidazole ribotide => 4-Amino-2-methyl-5-(phosphooxymethyl)pyrimidine. Aminoimidazole ribotide + S-Adenosyl-L-methionine <=> 4-Amino-2-methyl-5-(phosphooxymethyl)pyrimidine + 5'-Deoxyadenosine + L-Methionine + Formate + CO (R03472, EC 4.1.99.17). Catalysed by phosphomethylpyrimidine synthase: thiC (D1115_00210).
7. 4-Amino-2-methyl-5-(phosphooxymethyl)pyrimidine => 4-Amino-5-hydroxymethyl-2-methylpyrimidine diphosphate. ATP + 4-Amino-2-methyl-5-(phosphooxymethyl)pyrimidine <=> ADP + 4-Amino-5-hydroxymethyl-2-methylpyrimidine diphosphate (R04509, EC 2.7.4.7). Catalysed by hydroxymethylpyrimidine/phosphomethylpyrimidine kinase: thiD (D1115_16090).
8. 4-Amino-5-hydroxymethyl-2-methylpyrimidine diphosphate + 2-(2-Carboxy-4-methylthiazol-5-yl)ethyl phosphate => Thiamin monophosphate. 4-Amino-5-hydroxymethyl-2-methylpyrimidine diphosphate + 2-(2-Carboxy-4-methylthiazol-5-yl)ethyl phosphate <=> Thiamin monophosphate + Diphosphate + CO2 (R10712, EC 2.5.1.3). Catalysed by thiamine-phosphate pyrophosphorylase: D1115_00215, thiE (D1115_16060).
9. Thiamin monophosphate => Thiamin diphosphate. ATP + Thiamin monophosphate <=> ADP + Thiamin diphosphate (R00617, EC 2.7.4.16). Catalysed by thiamine-monophosphate kinase: D1115_11835.

[Reaction sequence 2]
1. 5-(2-Hydroxyethyl)-4-methylthiazole => 4-Methyl-5-(2-phosphooxyethyl)thiazole. ATP + 5-(2-Hydroxyethyl)-4-methylthiazole <=> ADP + 4-Methyl-5-(2-phosphooxyethyl)thiazole (R04448, EC 2.7.1.50). Catalysed by hydroxyethylthiazole kinase: D1115_16065.
2. New starting compound: 4-Amino-5-hydroxymethyl-2-methylpyrimidine => 4-Amino-2-methyl-5-(phosphooxymethyl)pyrimidine. ATP + 4-Amino-5-hydroxymethyl-2-methylpyrimidine <=> ADP + 4-Amino-2-methyl-5-(phosphooxymethyl)pyrimidine (R03471, EC 2.7.1.49). Catalysed by hydroxymethylpyrimidine/phosphomethylpyrimidine kinase: thiD.
3. 4-Amino-2-methyl-5-(phosphooxymethyl)pyrimidine => 4-Amino-5-hydroxymethyl-2-methylpyrimidine diphosphate. Reaction R04509 (thiD), as in step 7 of reaction sequence 1.
4. 4-Amino-5-hydroxymethyl-2-methylpyrimidine diphosphate + 4-Methyl-5-(2-phosphooxyethyl)thiazole => Thiamin monophosphate. 4-Amino-5-hydroxymethyl-2-methylpyrimidine diphosphate + 4-Methyl-5-(2-phosphooxyethyl)thiazole <=> Diphosphate + Thiamin monophosphate (R03223, EC 2.5.1.3). Catalysed by thiamine-phosphate pyrophosphorylase: D1115_00215, thiE.

[Further reactions]
- Thiamin monophosphate => Thiamine. Thiamin monophosphate + H2O <=> Thiamine + Orthophosphate (R02135, EC 3.1.3.1, 3.1.3.100). Catalysed by alkaline phosphatase: D1115_19530; ribosome biogenesis GTPase / thiamine phosphate phosphatase: rsgA (D1115_01230), rsgA (D1115_21925).
- Thiamin diphosphate => Thiamin monophosphate. Thiamin diphosphate + H2O <=> Thiamin monophosphate + Orthophosphate (R00615, EC 3.6.1.-). Catalysed by ribosome biogenesis GTPase / thiamine phosphate phosphatase: rsgA.
- Thiamin diphosphate => Thiamin triphosphate. Thiamin diphosphate + ADP <=> Thiamin triphosphate + AMP (R11319, EC 2.7.4.3). Catalysed by adenylate kinase: D1115_11130.
- Thiamine => 4-Amino-5-hydroxymethyl-2-methylpyrimidine + 5-(2-Hydroxyethyl)-4-methylthiazole. Thiamine + H2O <=> 4-Amino-5-hydroxymethyl-2-methylpyrimidine + 5-(2-Hydroxyethyl)-4-methylthiazole + H+ (R02133, EC 3.5.99.2). Catalysed by thiaminase (transcriptional activator TenA): tenA (D1115_16070).
- Thiamine => Thiamin monophosphate. ATP + Thiamine <=> ADP + Thiamin monophosphate (R02134, EC 2.7.1.89). Catalysed by thiamine kinase: D1115_04915.
- 4-Amino-5-aminomethyl-2-methylpyrimidine => 4-Amino-5-hydroxymethyl-2-methylpyrimidine. 4-Amino-5-aminomethyl-2-methylpyrimidine + H2O <=> 4-Amino-5-hydroxymethyl-2-methylpyrimidine + Ammonia (R09993, EC 3.5.99.2). Catalysed by thiaminase (transcriptional activator TenA): tenA.
- D-Glyceraldehyde 3-phosphate + Pyruvate => 1-Deoxy-D-xylulose 5-phosphate. Pyruvate + D-Glyceraldehyde 3-phosphate <=> 1-Deoxy-D-xylulose 5-phosphate + CO2 (R05636, EC 2.2.1.7). Catalysed by 1-deoxy-D-xylulose-5-phosphate synthase: D1115_11825.
- [Enzyme]-cysteine + L-Cysteine => [Enzyme]-S-sulfanylcysteine. [Enzyme]-cysteine + L-Cysteine <=> [Enzyme]-S-sulfanylcysteine + L-Alanine (R07460, EC 2.8.1.7). Catalysed by cysteine desulfurase: D1115_12345.

Name of this pathway: Thiamine metabolism - Vibrio alfacsensis
KEGG pathway vaf00730
Class: Metabolism > Metabolism of cofactors and vitamins

[Modules complete in this genome]
- Thiamine biosynthesis, prokaryotes, AIR (+ DXP/tyrosine) => TMP/TPP (M00127)
- Thiamine salvage pathway, HMP/HET => TMP (M00899)
